Organism: Nonlabens tegetincola. Proteins placed by automatic annotation (unreviewed entries).

Sub-pathway: dUMP from dCTP (dUTP route)
Step 2 of 2: dUTP diphosphatase (EC 3.6.1.23). Genes: dut (JCM19294_2809, A0A090Q1H7)
  dUTP + H2O = dUMP + diphosphate + H(+) [RHEA:10248]

Pathway: dUMP biosynthesis (pyrimidine metabolism) in Nonlabens tegetincola.
